Solute transport > channels > magnesium cation transporter (MMgT)
Cardamine hirsuta, MapMan bin assignment (PLAZA 5.0)

Identifier: 24.3.13
Parent bin: Solute transport > channels

Genes assigned to this bin (1):
- CARHR210000
